Organism: Mycobacterium triviale. Proteins placed by automatic annotation (unreviewed entries).

Member: 3-hydroxyisobutyrate dehydrogenase (EC 1.1.1.31). Genes: AWC30_13115 (A0A1X2EHF4)
  3-hydroxy-2-methylpropanoate + NAD(+) = 2-methyl-3-oxopropanoate + NADH + H(+) [RHEA:17681]

Pathway: L-valine degradation (amino-acid degradation) in Mycobacterium triviale.
